Isopentenyl diphosphate biosynthesis via DXP pathway in Listeria cornellensis FSL F6-0969

Class: Isoprenoid biosynthesis. Proteins placed by automatic annotation (unreviewed entries).

Sub-pathway: isopentenyl diphosphate from 1-deoxy-D-xylulose 5-phosphate
Step 1 of 6: 1-deoxy-D-xylulose-5-phosphate reductoisomerase (EC 1.1.1.267). Genes: dxr (PCORN_07590, W7C0X3)
  2-C-methyl-D-erythritol 4-phosphate + NADP(+) = 1-deoxy-D-xylulose 5-phosphate + NADPH + H(+) [RHEA:13717]
Step 2 of 6: 2-C-methyl-D-erythritol 4-phosphate cytidylyltransferase (EC 2.7.7.60). Genes: ispD (PCORN_18519, W7BGI2)
  2-C-methyl-D-erythritol 4-phosphate + CTP + H(+) = 4-CDP-2-C-methyl-D-erythritol + diphosphate [RHEA:13429]
Step 3 of 6: 4-(cytidine 5'-diphospho)-2-C-methyl-D-erythritol kinase (EC 2.7.1.148). Genes: ipk (PCORN_17359, W7BYW4)
  4-CDP-2-C-methyl-D-erythritol + ATP = 4-CDP-2-C-methyl-D-erythritol 2-phosphate + ADP + H(+) [RHEA:18437]
Step 4 of 6: 2-C-methyl-D-erythritol 2,4-cyclodiphosphate synthase (EC 4.6.1.12). Genes: ispF (PCORN_18524, W7BXL3)
  4-CDP-2-C-methyl-D-erythritol 2-phosphate = 2-C-methyl-D-erythritol 2,4-cyclic diphosphate + CMP [RHEA:23864]
Step 5 of 6: (E)-4-hydroxy-3-methylbut-2-enyl-diphosphate synthase (flavodoxin) (EC 1.17.7.3). Genes: ispG (PCORN_15521, W7BG11)
  (2E)-4-hydroxy-3-methylbut-2-enyl diphosphate + oxidized [flavodoxin] + H2O + 2 H(+) = 2-C-methyl-D-erythritol 2,4-cyclic diphosphate + reduced [flavodoxin] [RHEA:43604]
